Organism: Glaesserella australis. Proteins placed by automatic annotation (unreviewed entries).

Other members. Genes: hpaC (C5N92_02540, A0A328C093)

Pathway: 4-hydroxyphenylacetate degradation (aromatic compound metabolism) in Glaesserella australis.
